PanModelwithfullOG (Yeast-Species-GEMs, pan): Propanoate metabolism
Organism: Saccharomyces cerevisiae S288C
23 reactions and 59 genes.

- 2-oxoglutarate + gamma-aminobutyrate => L-glutamate + succinic semialdehyde in the cytoplasm. 4-aminobutyrate transaminase (EC 2.6.1.19), encoded by UGA1. KEGG R01648; MetaNetX MNXR95186.
- acetate + ATP + coenzyme A => acetyl-CoA + AMP + diphosphate in the cytoplasm. acetyl-CoA synthetase (EC 6.2.1.1), encoded by Metschnikowia_ipomoeae@Seq_3027 or ACS1 or yHAB159_Kazachstania_solicola@Seq_2359. KEGG R00235; MetaNetX MNXR95413.
- 2 acetyl-CoA <=> acetoacetyl-CoA + coenzyme A in the cytoplasm. acetyl-CoA C-acetyltransferase (EC 2.3.1.9), encoded by ERG10 or yHAB159_Kazachstania_solicola@Seq_149 or yHMPu5000026142_Citeromyces_matritensis@Seq_4427 or yHMPu5000034947_Ambrosiozyma_philentoma@Seq_1116. MetaNetX MNXR95194.
- acetyl-CoA + ATP + bicarbonate => ADP + H+ + malonyl-CoA + phosphate in the cytoplasm. acetyl-CoA carboxylase, reaction (EC 6.3.4.14), encoded by (BPL1 and Lachancea_waltii@Seq_3717) or (BPL1 and Lachancea_waltii@Seq_4666) or (BPL1 and Metschnikowia_matae_maris@Seq_6856) or (BPL1 and Metschnikowia_similis@Seq_4614) or (BPL1 and ACC1) or (BPL1 and yHAB166_Kazachstania_yakushimaensis@Seq_5109) or (BPL1 and yHMPu5000034673_Blastobotrys_nivea@Seq_5345) or (BPL1 and yHMPu5000035261_Candida_ponderosae@Seq_1027) or (BPL1 and yHMPu5000035274_Wickerhamomyces_alni@Seq_4787) or (BPL1 and yHMPu5000035675_Kregervanrija_fluxuum@Seq_1711). KEGG R00742; MetaNetX MNXR95219.
- acetate + ATP + coenzyme A => acetyl-CoA + AMP + diphosphate in the mitochondrion. acetyl-CoA synthetase (EC 6.2.1.1), encoded by Metschnikowia_ipomoeae@Seq_3027 or ACS1 or yHAB159_Kazachstania_solicola@Seq_2359. KEGG R00235; MetaNetX MNXR95413.
- 2 acetyl-CoA <=> acetoacetyl-CoA + coenzyme A in the mitochondrion. acetyl-CoA C-acetyltransferase (EC 2.3.1.9), encoded by ERG10 or yHAB159_Kazachstania_solicola@Seq_149 or yHMPu5000026142_Citeromyces_matritensis@Seq_4427 or yHMPu5000034947_Ambrosiozyma_philentoma@Seq_1116. MetaNetX MNXR95194.
- acetyl-CoA + ATP + bicarbonate => ADP + H+ + malonyl-CoA + phosphate in the mitochondrion. acetyl-Coa carboxylase (EC 6.3.4.14, 6.4.1.2), encoded by Lachancea_waltii@Seq_3717 or Lachancea_waltii@Seq_4666 or Metschnikowia_matae_maris@Seq_6856 or Metschnikowia_similis@Seq_4614 or ACC1 or yHAB166_Kazachstania_yakushimaensis@Seq_5109 or yHMPu5000034673_Blastobotrys_nivea@Seq_5345 or yHMPu5000035261_Candida_ponderosae@Seq_1027 or yHMPu5000035274_Wickerhamomyces_alni@Seq_4787 or yHMPu5000035675_Kregervanrija_fluxuum@Seq_1711. KEGG R00742; MetaNetX MNXR95219.
- acetate + ATP + coenzyme A => acetyl-CoA + AMP + diphosphate in the nucleus. acetyl-CoA synthetase nuclear (EC 6.2.1.1), encoded by Metschnikowia_ipomoeae@Seq_3027 or ACS1 or yHAB159_Kazachstania_solicola@Seq_2359. KEGG R00235; MetaNetX MNXR95413.
- 2-methylcitrate <=> (2S,3R)-3-hydroxybutane-1,2,3-tricarboxylic acid in the mitochondrion. aconitase (EC 4.2.1.79), encoded by PDH1 or yHAB134_Kazachstania_turicensis@Seq_1008. MetaNetX MNXR95385.
- L-glycine + NAD + THF => 5,10-methylenetetrahydrofolate + ammonium + carbon dioxide + NADH in the mitochondrion. glycine cleavage system (EC 1.4.4.2, 1.8.1.4, 2.1.2.10), encoded by (GCV3 and GCV1 and LPD1 and Hanseniaspora_vinae@Seq_2950) or (GCV3 and GCV1 and LPD1 and Lachancea_waltii@Seq_272) or (GCV3 and GCV1 and LPD1 and GCV2) or (GCV3 and GCV1 and LPD1 and yHAB155_Kazachstania_spencerorum@Seq_3771) or (GCV3 and GCV1 and yHMPu5000034631_Martiniozyma_abiesophila@Seq_9182 and Hanseniaspora_vinae@Seq_2950) or (GCV3 and GCV1 and yHMPu5000034631_Martiniozyma_abiesophila@Seq_9182 and Lachancea_waltii@Seq_272) or (GCV3 and GCV1 and yHMPu5000034631_Martiniozyma_abiesophila@Seq_9182 and GCV2) or (GCV3 and GCV1 and yHMPu5000034631_Martiniozyma_abiesophila@Seq_9182 and yHAB155_Kazachstania_spencerorum@Seq_3771) or (GCV3 and GCV1 and yHMPu5000034952_Citeromyces_siamensis@Seq_5925 and Hanseniaspora_vinae@Seq_2950) or (GCV3 and GCV1 and yHMPu5000034952_Citeromyces_siamensis@Seq_5925 and Lachancea_waltii@Seq_272) or (GCV3 and GCV1 and yHMPu5000034952_Citeromyces_siamensis@Seq_5925 and GCV2) or (GCV3 and GCV1 and yHMPu5000034952_Citeromyces_siamensis@Seq_5925 and yHAB155_Kazachstania_spencerorum@Seq_3771).
- ATP + coenzyme A + itaconate <=> ADP + itaconyl-CoA + phosphate in the mitochondrion. itaconate-CoA ligase (ADP-forming) (EC 6.2.1.5), encoded by (Metschnikowia_drakensbergensis@Seq_4941 and LSC1) or (Metschnikowia_drakensbergensis@Seq_4941 and yHMPu5000035335_Candida_blattae@Seq_770) or (LSC2 and LSC1) or (LSC2 and yHMPu5000035335_Candida_blattae@Seq_770) or (yHAB159_Kazachstania_solicola@Seq_3231 and LSC1) or (yHAB159_Kazachstania_solicola@Seq_3231 and yHMPu5000035335_Candida_blattae@Seq_770). KEGG R02404; MetaNetX MNXR100884.
- H+ + methylglyoxal + NADPH => (S)-lactaldehyde + NADP(+) in the cytoplasm. L-lactaldehyde:NADP+ 1-oxidoreductase (EC 1.1.1.-, 1.1.1.21, 1.1.1.265, 1.1.1.283), encoded by Tetrapisispora_phaffii@Seq_3684 or YGL039W or GRE3 or yHAB159_Kazachstania_solicola@Seq_1424 or yHAB160_Kazachstania_kunashirensis@Seq_5180 or yHMPu5000026142_Citeromyces_matritensis@Seq_4894 or yHMPu5000035046_Barnettozyma_populi@Seq_3049. KEGG R02260; MetaNetX MNXR101010.
- coenzyme A + NAD + pyruvate => acetyl-CoA + carbon dioxide + NADH in the mitochondrion. pyruvate dehydrogenase (EC 1.2.4.1, 1.8.1.4, 2.3.1.12), encoded by (PDB1 and Metschnikowia_hamakuensis@Seq_5752 and LPD1 and PDX1 and Saccharomycopsis_malanga@Seq_1991) or (PDB1 and Metschnikowia_hamakuensis@Seq_5752 and LPD1 and PDX1 and LAT1) or (PDB1 and Metschnikowia_hamakuensis@Seq_5752 and LPD1 and PDX1 and yHMPu5000034952_Citeromyces_siamensis@Seq_160) or (PDB1 and Metschnikowia_hamakuensis@Seq_5752 and yHMPu5000034631_Martiniozyma_abiesophila@Seq_9182 and PDX1 and Saccharomycopsis_malanga@Seq_1991) or (PDB1 and Metschnikowia_hamakuensis@Seq_5752 and yHMPu5000034631_Martiniozyma_abiesophila@Seq_9182 and PDX1 and LAT1) or (PDB1 and Metschnikowia_hamakuensis@Seq_5752 and yHMPu5000034631_Martiniozyma_abiesophila@Seq_9182 and PDX1 and yHMPu5000034952_Citeromyces_siamensis@Seq_160) or (PDB1 and Metschnikowia_hamakuensis@Seq_5752 and yHMPu5000034952_Citeromyces_siamensis@Seq_5925 and PDX1 and Saccharomycopsis_malanga@Seq_1991) or (PDB1 and Metschnikowia_hamakuensis@Seq_5752 and yHMPu5000034952_Citeromyces_siamensis@Seq_5925 and PDX1 and LAT1) or (PDB1 and Metschnikowia_hamakuensis@Seq_5752 and yHMPu5000034952_Citeromyces_siamensis@Seq_5925 and PDX1 and yHMPu5000034952_Citeromyces_siamensis@Seq_160) or (PDB1 and Metschnikowia_hamakuensis@Seq_661 and LPD1 and PDX1 and Saccharomycopsis_malanga@Seq_1991) or (PDB1 and Metschnikowia_hamakuensis@Seq_661 and LPD1 and PDX1 and LAT1) or (PDB1 and Metschnikowia_hamakuensis@Seq_661 and LPD1 and PDX1 and yHMPu5000034952_Citeromyces_siamensis@Seq_160) or (PDB1 and Metschnikowia_hamakuensis@Seq_661 and yHMPu5000034631_Martiniozyma_abiesophila@Seq_9182 and PDX1 and Saccharomycopsis_malanga@Seq_1991) or (PDB1 and Metschnikowia_hamakuensis@Seq_661 and yHMPu5000034631_Martiniozyma_abiesophila@Seq_9182 and PDX1 and LAT1) or (PDB1 and Metschnikowia_hamakuensis@Seq_661 and yHMPu5000034631_Martiniozyma_abiesophila@Seq_9182 and PDX1 and yHMPu5000034952_Citeromyces_siamensis@Seq_160) or (PDB1 and Metschnikowia_hamakuensis@Seq_661 and yHMPu5000034952_Citeromyces_siamensis@Seq_5925 and PDX1 and Saccharomycopsis_malanga@Seq_1991) or (PDB1 and Metschnikowia_hamakuensis@Seq_661 and yHMPu5000034952_Citeromyces_siamensis@Seq_5925 and PDX1 and LAT1) or (PDB1 and Metschnikowia_hamakuensis@Seq_661 and yHMPu5000034952_Citeromyces_siamensis@Seq_5925 and PDX1 and yHMPu5000034952_Citeromyces_siamensis@Seq_160) or (PDB1 and PDA1 and LPD1 and PDX1 and Saccharomycopsis_malanga@Seq_1991) or (PDB1 and PDA1 and LPD1 and PDX1 and LAT1) or (PDB1 and PDA1 and LPD1 and PDX1 and yHMPu5000034952_Citeromyces_siamensis@Seq_160) or (PDB1 and PDA1 and yHMPu5000034631_Martiniozyma_abiesophila@Seq_9182 and PDX1 and Saccharomycopsis_malanga@Seq_1991) or (PDB1 and PDA1 and yHMPu5000034631_Martiniozyma_abiesophila@Seq_9182 and PDX1 and LAT1) or (PDB1 and PDA1 and yHMPu5000034631_Martiniozyma_abiesophila@Seq_9182 and PDX1 and yHMPu5000034952_Citeromyces_siamensis@Seq_160) or (PDB1 and PDA1 and yHMPu5000034952_Citeromyces_siamensis@Seq_5925 and PDX1 and Saccharomycopsis_malanga@Seq_1991) or (PDB1 and PDA1 and yHMPu5000034952_Citeromyces_siamensis@Seq_5925 and PDX1 and LAT1) or (PDB1 and PDA1 and yHMPu5000034952_Citeromyces_siamensis@Seq_5925 and PDX1 and yHMPu5000034952_Citeromyces_siamensis@Seq_160) or (yHMPu5000034952_Citeromyces_siamensis@Seq_4503 and Metschnikowia_hamakuensis@Seq_5752 and LPD1 and PDX1 and Saccharomycopsis_malanga@Seq_1991) or (yHMPu5000034952_Citeromyces_siamensis@Seq_4503 and Metschnikowia_hamakuensis@Seq_5752 and LPD1 and PDX1 and LAT1) or (yHMPu5000034952_Citeromyces_siamensis@Seq_4503 and Metschnikowia_hamakuensis@Seq_5752 and LPD1 and PDX1 and yHMPu5000034952_Citeromyces_siamensis@Seq_160) or (yHMPu5000034952_Citeromyces_siamensis@Seq_4503 and Metschnikowia_hamakuensis@Seq_5752 and yHMPu5000034631_Martiniozyma_abiesophila@Seq_9182 and PDX1 and Saccharomycopsis_malanga@Seq_1991) or (yHMPu5000034952_Citeromyces_siamensis@Seq_4503 and Metschnikowia_hamakuensis@Seq_5752 and yHMPu5000034631_Martiniozyma_abiesophila@Seq_9182 and PDX1 and LAT1) or (yHMPu5000034952_Citeromyces_siamensis@Seq_4503 and Metschnikowia_hamakuensis@Seq_5752 and yHMPu5000034631_Martiniozyma_abiesophila@Seq_9182 and PDX1 and yHMPu5000034952_Citeromyces_siamensis@Seq_160) or (yHMPu5000034952_Citeromyces_siamensis@Seq_4503 and Metschnikowia_hamakuensis@Seq_5752 and yHMPu5000034952_Citeromyces_siamensis@Seq_5925 and PDX1 and Saccharomycopsis_malanga@Seq_1991) or (yHMPu5000034952_Citeromyces_siamensis@Seq_4503 and Metschnikowia_hamakuensis@Seq_5752 and yHMPu5000034952_Citeromyces_siamensis@Seq_5925 and PDX1 and LAT1) or (yHMPu5000034952_Citeromyces_siamensis@Seq_4503 and Metschnikowia_hamakuensis@Seq_5752 and yHMPu5000034952_Citeromyces_siamensis@Seq_5925 and PDX1 and yHMPu5000034952_Citeromyces_siamensis@Seq_160) or (yHMPu5000034952_Citeromyces_siamensis@Seq_4503 and Metschnikowia_hamakuensis@Seq_661 and LPD1 and PDX1 and Saccharomycopsis_malanga@Seq_1991) or (yHMPu5000034952_Citeromyces_siamensis@Seq_4503 and Metschnikowia_hamakuensis@Seq_661 and LPD1 and PDX1 and LAT1) or (yHMPu5000034952_Citeromyces_siamensis@Seq_4503 and Metschnikowia_hamakuensis@Seq_661 and LPD1 and PDX1 and yHMPu5000034952_Citeromyces_siamensis@Seq_160) or (yHMPu5000034952_Citeromyces_siamensis@Seq_4503 and Metschnikowia_hamakuensis@Seq_661 and yHMPu5000034631_Martiniozyma_abiesophila@Seq_9182 and PDX1 and Saccharomycopsis_malanga@Seq_1991) or (yHMPu5000034952_Citeromyces_siamensis@Seq_4503 and Metschnikowia_hamakuensis@Seq_661 and yHMPu5000034631_Martiniozyma_abiesophila@Seq_9182 and PDX1 and LAT1) or (yHMPu5000034952_Citeromyces_siamensis@Seq_4503 and Metschnikowia_hamakuensis@Seq_661 and yHMPu5000034631_Martiniozyma_abiesophila@Seq_9182 and PDX1 and yHMPu5000034952_Citeromyces_siamensis@Seq_160) or (yHMPu5000034952_Citeromyces_siamensis@Seq_4503 and Metschnikowia_hamakuensis@Seq_661 and yHMPu5000034952_Citeromyces_siamensis@Seq_5925 and PDX1 and Saccharomycopsis_malanga@Seq_1991) or (yHMPu5000034952_Citeromyces_siamensis@Seq_4503 and Metschnikowia_hamakuensis@Seq_661 and yHMPu5000034952_Citeromyces_siamensis@Seq_5925 and PDX1 and LAT1) or (yHMPu5000034952_Citeromyces_siamensis@Seq_4503 and Metschnikowia_hamakuensis@Seq_661 and yHMPu5000034952_Citeromyces_siamensis@Seq_5925 and PDX1 and yHMPu5000034952_Citeromyces_siamensis@Seq_160) or (yHMPu5000034952_Citeromyces_siamensis@Seq_4503 and PDA1 and LPD1 and PDX1 and Saccharomycopsis_malanga@Seq_1991) or (yHMPu5000034952_Citeromyces_siamensis@Seq_4503 and PDA1 and LPD1 and PDX1 and LAT1) or (yHMPu5000034952_Citeromyces_siamensis@Seq_4503 and PDA1 and LPD1 and PDX1 and yHMPu5000034952_Citeromyces_siamensis@Seq_160) or (yHMPu5000034952_Citeromyces_siamensis@Seq_4503 and PDA1 and yHMPu5000034631_Martiniozyma_abiesophila@Seq_9182 and PDX1 and Saccharomycopsis_malanga@Seq_1991) or (yHMPu5000034952_Citeromyces_siamensis@Seq_4503 and PDA1 and yHMPu5000034631_Martiniozyma_abiesophila@Seq_9182 and PDX1 and LAT1) or (yHMPu5000034952_Citeromyces_siamensis@Seq_4503 and PDA1 and yHMPu5000034631_Martiniozyma_abiesophila@Seq_9182 and PDX1 and yHMPu5000034952_Citeromyces_siamensis@Seq_160) or (yHMPu5000034952_Citeromyces_siamensis@Seq_4503 and PDA1 and yHMPu5000034952_Citeromyces_siamensis@Seq_5925 and PDX1 and Saccharomycopsis_malanga@Seq_1991) or (yHMPu5000034952_Citeromyces_siamensis@Seq_4503 and PDA1 and yHMPu5000034952_Citeromyces_siamensis@Seq_5925 and PDX1 and LAT1) or (yHMPu5000034952_Citeromyces_siamensis@Seq_4503 and PDA1 and yHMPu5000034952_Citeromyces_siamensis@Seq_5925 and PDX1 and yHMPu5000034952_Citeromyces_siamensis@Seq_160) or (yHMPu5000035675_Kregervanrija_fluxuum@Seq_1289 and Metschnikowia_hamakuensis@Seq_5752 and LPD1 and PDX1 and Saccharomycopsis_malanga@Seq_1991) or (yHMPu5000035675_Kregervanrija_fluxuum@Seq_1289 and Metschnikowia_hamakuensis@Seq_5752 and LPD1 and PDX1 and LAT1) or (yHMPu5000035675_Kregervanrija_fluxuum@Seq_1289 and Metschnikowia_hamakuensis@Seq_5752 and LPD1 and PDX1 and yHMPu5000034952_Citeromyces_siamensis@Seq_160) or (yHMPu5000035675_Kregervanrija_fluxuum@Seq_1289 and Metschnikowia_hamakuensis@Seq_5752 and yHMPu5000034631_Martiniozyma_abiesophila@Seq_9182 and PDX1 and Saccharomycopsis_malanga@Seq_1991) or (yHMPu5000035675_Kregervanrija_fluxuum@Seq_1289 and Metschnikowia_hamakuensis@Seq_5752 and yHMPu5000034631_Martiniozyma_abiesophila@Seq_9182 and PDX1 and LAT1) or (yHMPu5000035675_Kregervanrija_fluxuum@Seq_1289 and Metschnikowia_hamakuensis@Seq_5752 and yHMPu5000034631_Martiniozyma_abiesophila@Seq_9182 and PDX1 and yHMPu5000034952_Citeromyces_siamensis@Seq_160) or (yHMPu5000035675_Kregervanrija_fluxuum@Seq_1289 and Metschnikowia_hamakuensis@Seq_5752 and yHMPu5000034952_Citeromyces_siamensis@Seq_5925 and PDX1 and Saccharomycopsis_malanga@Seq_1991) or (yHMPu5000035675_Kregervanrija_fluxuum@Seq_1289 and Metschnikowia_hamakuensis@Seq_5752 and yHMPu5000034952_Citeromyces_siamensis@Seq_5925 and PDX1 and LAT1) or (yHMPu5000035675_Kregervanrija_fluxuum@Seq_1289 and Metschnikowia_hamakuensis@Seq_5752 and yHMPu5000034952_Citeromyces_siamensis@Seq_5925 and PDX1 and yHMPu5000034952_Citeromyces_siamensis@Seq_160) or (yHMPu5000035675_Kregervanrija_fluxuum@Seq_1289 and Metschnikowia_hamakuensis@Seq_661 and LPD1 and PDX1 and Saccharomycopsis_malanga@Seq_1991) or (yHMPu5000035675_Kregervanrija_fluxuum@Seq_1289 and Metschnikowia_hamakuensis@Seq_661 and LPD1 and PDX1 and LAT1) or (yHMPu5000035675_Kregervanrija_fluxuum@Seq_1289 and Metschnikowia_hamakuensis@Seq_661 and LPD1 and PDX1 and yHMPu5000034952_Citeromyces_siamensis@Seq_160) or (yHMPu5000035675_Kregervanrija_fluxuum@Seq_1289 and Metschnikowia_hamakuensis@Seq_661 and yHMPu5000034631_Martiniozyma_abiesophila@Seq_9182 and PDX1 and Saccharomycopsis_malanga@Seq_1991) or (yHMPu5000035675_Kregervanrija_fluxuum@Seq_1289 and Metschnikowia_hamakuensis@Seq_661 and yHMPu5000034631_Martiniozyma_abiesophila@Seq_9182 and PDX1 and LAT1) or (yHMPu5000035675_Kregervanrija_fluxuum@Seq_1289 and Metschnikowia_hamakuensis@Seq_661 and yHMPu5000034631_Martiniozyma_abiesophila@Seq_9182 and PDX1 and yHMPu5000034952_Citeromyces_siamensis@Seq_160) or (yHMPu5000035675_Kregervanrija_fluxuum@Seq_1289 and Metschnikowia_hamakuensis@Seq_661 and yHMPu5000034952_Citeromyces_siamensis@Seq_5925 and PDX1 and Saccharomycopsis_malanga@Seq_1991) or (yHMPu5000035675_Kregervanrija_fluxuum@Seq_1289 and Metschnikowia_hamakuensis@Seq_661 and yHMPu5000034952_Citeromyces_siamensis@Seq_5925 and PDX1 and LAT1) or (yHMPu5000035675_Kregervanrija_fluxuum@Seq_1289 and Metschnikowia_hamakuensis@Seq_661 and yHMPu5000034952_Citeromyces_siamensis@Seq_5925 and PDX1 and yHMPu5000034952_Citeromyces_siamensis@Seq_160) or (yHMPu5000035675_Kregervanrija_fluxuum@Seq_1289 and PDA1 and LPD1 and PDX1 and Saccharomycopsis_malanga@Seq_1991) or (yHMPu5000035675_Kregervanrija_fluxuum@Seq_1289 and PDA1 and LPD1 and PDX1 and LAT1) or (yHMPu5000035675_Kregervanrija_fluxuum@Seq_1289 and PDA1 and LPD1 and PDX1 and yHMPu5000034952_Citeromyces_siamensis@Seq_160) or (yHMPu5000035675_Kregervanrija_fluxuum@Seq_1289 and PDA1 and yHMPu5000034631_Martiniozyma_abiesophila@Seq_9182 and PDX1 and Saccharomycopsis_malanga@Seq_1991) or (yHMPu5000035675_Kregervanrija_fluxuum@Seq_1289 and PDA1 and yHMPu5000034631_Martiniozyma_abiesophila@Seq_9182 and PDX1 and LAT1) or (yHMPu5000035675_Kregervanrija_fluxuum@Seq_1289 and PDA1 and yHMPu5000034631_Martiniozyma_abiesophila@Seq_9182 and PDX1 and yHMPu5000034952_Citeromyces_siamensis@Seq_160) or (yHMPu5000035675_Kregervanrija_fluxuum@Seq_1289 and PDA1 and yHMPu5000034952_Citeromyces_siamensis@Seq_5925 and PDX1 and Saccharomycopsis_malanga@Seq_1991) or (yHMPu5000035675_Kregervanrija_fluxuum@Seq_1289 and PDA1 and yHMPu5000034952_Citeromyces_siamensis@Seq_5925 and PDX1 and LAT1) or (yHMPu5000035675_Kregervanrija_fluxuum@Seq_1289 and PDA1 and yHMPu5000034952_Citeromyces_siamensis@Seq_5925 and PDX1 and yHMPu5000034952_Citeromyces_siamensis@Seq_160). KEGG R00209; MetaNetX MNXR102425.
- 5,10-methenyl-THF + H2O => 5-formyltetrahydrofolic acid + H+ in the mitochondrion. tetrahydrofolate aminomethyltransferase (EC 1.4.4.2, 1.8.1.4, 2.1.2.10), encoded by (GCV3 and GCV1 and LPD1 and Hanseniaspora_vinae@Seq_2950) or (GCV3 and GCV1 and LPD1 and Lachancea_waltii@Seq_272) or (GCV3 and GCV1 and LPD1 and GCV2) or (GCV3 and GCV1 and LPD1 and yHAB155_Kazachstania_spencerorum@Seq_3771) or (GCV3 and GCV1 and yHMPu5000034631_Martiniozyma_abiesophila@Seq_9182 and Hanseniaspora_vinae@Seq_2950) or (GCV3 and GCV1 and yHMPu5000034631_Martiniozyma_abiesophila@Seq_9182 and Lachancea_waltii@Seq_272) or (GCV3 and GCV1 and yHMPu5000034631_Martiniozyma_abiesophila@Seq_9182 and GCV2) or (GCV3 and GCV1 and yHMPu5000034631_Martiniozyma_abiesophila@Seq_9182 and yHAB155_Kazachstania_spencerorum@Seq_3771) or (GCV3 and GCV1 and yHMPu5000034952_Citeromyces_siamensis@Seq_5925 and Hanseniaspora_vinae@Seq_2950) or (GCV3 and GCV1 and yHMPu5000034952_Citeromyces_siamensis@Seq_5925 and Lachancea_waltii@Seq_272) or (GCV3 and GCV1 and yHMPu5000034952_Citeromyces_siamensis@Seq_5925 and GCV2) or (GCV3 and GCV1 and yHMPu5000034952_Citeromyces_siamensis@Seq_5925 and yHAB155_Kazachstania_spencerorum@Seq_3771). MetaNetX MNXR99614.
- H+ + L-glycine + lipoamide => carbon dioxide + S(8)-aminomethyldihydrolipoamide in the mitochondrion. glycine-cleavage complex (lipoamide) (EC 1.4.4.2, 1.8.1.4, 2.1.2.10), encoded by (GCV3 and GCV1 and LPD1 and Hanseniaspora_vinae@Seq_2950) or (GCV3 and GCV1 and LPD1 and Lachancea_waltii@Seq_272) or (GCV3 and GCV1 and LPD1 and GCV2) or (GCV3 and GCV1 and LPD1 and yHAB155_Kazachstania_spencerorum@Seq_3771) or (GCV3 and GCV1 and yHMPu5000034631_Martiniozyma_abiesophila@Seq_9182 and Hanseniaspora_vinae@Seq_2950) or (GCV3 and GCV1 and yHMPu5000034631_Martiniozyma_abiesophila@Seq_9182 and Lachancea_waltii@Seq_272) or (GCV3 and GCV1 and yHMPu5000034631_Martiniozyma_abiesophila@Seq_9182 and GCV2) or (GCV3 and GCV1 and yHMPu5000034631_Martiniozyma_abiesophila@Seq_9182 and yHAB155_Kazachstania_spencerorum@Seq_3771) or (GCV3 and GCV1 and yHMPu5000034952_Citeromyces_siamensis@Seq_5925 and Hanseniaspora_vinae@Seq_2950) or (GCV3 and GCV1 and yHMPu5000034952_Citeromyces_siamensis@Seq_5925 and Lachancea_waltii@Seq_272) or (GCV3 and GCV1 and yHMPu5000034952_Citeromyces_siamensis@Seq_5925 and GCV2) or (GCV3 and GCV1 and yHMPu5000034952_Citeromyces_siamensis@Seq_5925 and yHAB155_Kazachstania_spencerorum@Seq_3771). MetaNetX MNXR100065.
- S(8)-aminomethyldihydrolipoamide + THF => 5,10-methylenetetrahydrofolate + ammonium + dihydrolipoamide in the mitochondrion. glycine-cleavage system (lipoamide) (EC 1.4.4.2, 1.8.1.4, 2.1.2.10), encoded by (GCV3 and GCV1 and LPD1 and Hanseniaspora_vinae@Seq_2950) or (GCV3 and GCV1 and LPD1 and Lachancea_waltii@Seq_272) or (GCV3 and GCV1 and LPD1 and GCV2) or (GCV3 and GCV1 and LPD1 and yHAB155_Kazachstania_spencerorum@Seq_3771) or (GCV3 and GCV1 and yHMPu5000034631_Martiniozyma_abiesophila@Seq_9182 and Hanseniaspora_vinae@Seq_2950) or (GCV3 and GCV1 and yHMPu5000034631_Martiniozyma_abiesophila@Seq_9182 and Lachancea_waltii@Seq_272) or (GCV3 and GCV1 and yHMPu5000034631_Martiniozyma_abiesophila@Seq_9182 and GCV2) or (GCV3 and GCV1 and yHMPu5000034631_Martiniozyma_abiesophila@Seq_9182 and yHAB155_Kazachstania_spencerorum@Seq_3771) or (GCV3 and GCV1 and yHMPu5000034952_Citeromyces_siamensis@Seq_5925 and Hanseniaspora_vinae@Seq_2950) or (GCV3 and GCV1 and yHMPu5000034952_Citeromyces_siamensis@Seq_5925 and Lachancea_waltii@Seq_272) or (GCV3 and GCV1 and yHMPu5000034952_Citeromyces_siamensis@Seq_5925 and GCV2) or (GCV3 and GCV1 and yHMPu5000034952_Citeromyces_siamensis@Seq_5925 and yHAB155_Kazachstania_spencerorum@Seq_3771).
- dihydrolipoamide + NAD => H+ + lipoamide + NADH in the mitochondrion. glycine-cleavage complex (lipoamide) (EC 1.2.4.2, 1.4.4.2, 1.8.1.4, 2.1.2.10, 2.3.1.61), encoded by (Metschnikowia_hawaiiensis@Seq_108 and LPD1 and Metschnikowia_matae_maris@Seq_2022) or (Metschnikowia_hawaiiensis@Seq_108 and LPD1 and KGD1) or (Metschnikowia_hawaiiensis@Seq_108 and LPD1 and yHMPu5000035018_Candida_canberraensis@Seq_1733) or (Metschnikowia_hawaiiensis@Seq_108 and LPD1 and yHMPu5000035673_Candida_orba@Seq_5548) or (Metschnikowia_hawaiiensis@Seq_108 and yHMPu5000034631_Martiniozyma_abiesophila@Seq_9182 and Metschnikowia_matae_maris@Seq_2022) or (Metschnikowia_hawaiiensis@Seq_108 and yHMPu5000034631_Martiniozyma_abiesophila@Seq_9182 and KGD1) or (Metschnikowia_hawaiiensis@Seq_108 and yHMPu5000034631_Martiniozyma_abiesophila@Seq_9182 and yHMPu5000035018_Candida_canberraensis@Seq_1733) or (Metschnikowia_hawaiiensis@Seq_108 and yHMPu5000034631_Martiniozyma_abiesophila@Seq_9182 and yHMPu5000035673_Candida_orba@Seq_5548) or (Metschnikowia_hawaiiensis@Seq_108 and yHMPu5000034952_Citeromyces_siamensis@Seq_5925 and Metschnikowia_matae_maris@Seq_2022) or (Metschnikowia_hawaiiensis@Seq_108 and yHMPu5000034952_Citeromyces_siamensis@Seq_5925 and KGD1) or (Metschnikowia_hawaiiensis@Seq_108 and yHMPu5000034952_Citeromyces_siamensis@Seq_5925 and yHMPu5000035018_Candida_canberraensis@Seq_1733) or (Metschnikowia_hawaiiensis@Seq_108 and yHMPu5000034952_Citeromyces_siamensis@Seq_5925 and yHMPu5000035673_Candida_orba@Seq_5548) or (Metschnikowia_similis@Seq_1976 and LPD1 and Metschnikowia_matae_maris@Seq_2022) or (Metschnikowia_similis@Seq_1976 and LPD1 and KGD1) or (Metschnikowia_similis@Seq_1976 and LPD1 and yHMPu5000035018_Candida_canberraensis@Seq_1733) or (Metschnikowia_similis@Seq_1976 and LPD1 and yHMPu5000035673_Candida_orba@Seq_5548) or (Metschnikowia_similis@Seq_1976 and yHMPu5000034631_Martiniozyma_abiesophila@Seq_9182 and Metschnikowia_matae_maris@Seq_2022) or (Metschnikowia_similis@Seq_1976 and yHMPu5000034631_Martiniozyma_abiesophila@Seq_9182 and KGD1) or (Metschnikowia_similis@Seq_1976 and yHMPu5000034631_Martiniozyma_abiesophila@Seq_9182 and yHMPu5000035018_Candida_canberraensis@Seq_1733) or (Metschnikowia_similis@Seq_1976 and yHMPu5000034631_Martiniozyma_abiesophila@Seq_9182 and yHMPu5000035673_Candida_orba@Seq_5548) or (Metschnikowia_similis@Seq_1976 and yHMPu5000034952_Citeromyces_siamensis@Seq_5925 and Metschnikowia_matae_maris@Seq_2022) or (Metschnikowia_similis@Seq_1976 and yHMPu5000034952_Citeromyces_siamensis@Seq_5925 and KGD1) or (Metschnikowia_similis@Seq_1976 and yHMPu5000034952_Citeromyces_siamensis@Seq_5925 and yHMPu5000035018_Candida_canberraensis@Seq_1733) or (Metschnikowia_similis@Seq_1976 and yHMPu5000034952_Citeromyces_siamensis@Seq_5925 and yHMPu5000035673_Candida_orba@Seq_5548) or (GCV3 and GCV1 and LPD1 and Hanseniaspora_vinae@Seq_2950) or (GCV3 and GCV1 and LPD1 and Lachancea_waltii@Seq_272) or (GCV3 and GCV1 and LPD1 and GCV2) or (GCV3 and GCV1 and LPD1 and yHAB155_Kazachstania_spencerorum@Seq_3771) or (GCV3 and GCV1 and yHMPu5000034631_Martiniozyma_abiesophila@Seq_9182 and Hanseniaspora_vinae@Seq_2950) or (GCV3 and GCV1 and yHMPu5000034631_Martiniozyma_abiesophila@Seq_9182 and Lachancea_waltii@Seq_272) or (GCV3 and GCV1 and yHMPu5000034631_Martiniozyma_abiesophila@Seq_9182 and GCV2) or (GCV3 and GCV1 and yHMPu5000034631_Martiniozyma_abiesophila@Seq_9182 and yHAB155_Kazachstania_spencerorum@Seq_3771) or (GCV3 and GCV1 and yHMPu5000034952_Citeromyces_siamensis@Seq_5925 and Hanseniaspora_vinae@Seq_2950) or (GCV3 and GCV1 and yHMPu5000034952_Citeromyces_siamensis@Seq_5925 and Lachancea_waltii@Seq_272) or (GCV3 and GCV1 and yHMPu5000034952_Citeromyces_siamensis@Seq_5925 and GCV2) or (GCV3 and GCV1 and yHMPu5000034952_Citeromyces_siamensis@Seq_5925 and yHAB155_Kazachstania_spencerorum@Seq_3771) or (KGD2 and LPD1 and Metschnikowia_matae_maris@Seq_2022) or (KGD2 and LPD1 and KGD1) or (KGD2 and LPD1 and yHMPu5000035018_Candida_canberraensis@Seq_1733) or (KGD2 and LPD1 and yHMPu5000035673_Candida_orba@Seq_5548) or (KGD2 and yHMPu5000034631_Martiniozyma_abiesophila@Seq_9182 and Metschnikowia_matae_maris@Seq_2022) or (KGD2 and yHMPu5000034631_Martiniozyma_abiesophila@Seq_9182 and KGD1) or (KGD2 and yHMPu5000034631_Martiniozyma_abiesophila@Seq_9182 and yHMPu5000035018_Candida_canberraensis@Seq_1733) or (KGD2 and yHMPu5000034631_Martiniozyma_abiesophila@Seq_9182 and yHMPu5000035673_Candida_orba@Seq_5548) or (KGD2 and yHMPu5000034952_Citeromyces_siamensis@Seq_5925 and Metschnikowia_matae_maris@Seq_2022) or (KGD2 and yHMPu5000034952_Citeromyces_siamensis@Seq_5925 and KGD1) or (KGD2 and yHMPu5000034952_Citeromyces_siamensis@Seq_5925 and yHMPu5000035018_Candida_canberraensis@Seq_1733) or (KGD2 and yHMPu5000034952_Citeromyces_siamensis@Seq_5925 and yHMPu5000035673_Candida_orba@Seq_5548). KEGG R01698; MetaNetX MNXR100066.
- 2-oxoglutarate + H+ + lipoamide => carbon dioxide + S(8)-succinyldihydrolipoamide in the mitochondrion. oxoglutarate dehydrogenase (lipoamide) (EC 1.2.4.2, 1.8.1.4, 2.3.1.61), encoded by (Metschnikowia_hawaiiensis@Seq_108 and LPD1 and Metschnikowia_matae_maris@Seq_2022) or (Metschnikowia_hawaiiensis@Seq_108 and LPD1 and KGD1) or (Metschnikowia_hawaiiensis@Seq_108 and LPD1 and yHMPu5000035018_Candida_canberraensis@Seq_1733) or (Metschnikowia_hawaiiensis@Seq_108 and LPD1 and yHMPu5000035673_Candida_orba@Seq_5548) or (Metschnikowia_hawaiiensis@Seq_108 and yHMPu5000034631_Martiniozyma_abiesophila@Seq_9182 and Metschnikowia_matae_maris@Seq_2022) or (Metschnikowia_hawaiiensis@Seq_108 and yHMPu5000034631_Martiniozyma_abiesophila@Seq_9182 and KGD1) or (Metschnikowia_hawaiiensis@Seq_108 and yHMPu5000034631_Martiniozyma_abiesophila@Seq_9182 and yHMPu5000035018_Candida_canberraensis@Seq_1733) or (Metschnikowia_hawaiiensis@Seq_108 and yHMPu5000034631_Martiniozyma_abiesophila@Seq_9182 and yHMPu5000035673_Candida_orba@Seq_5548) or (Metschnikowia_hawaiiensis@Seq_108 and yHMPu5000034952_Citeromyces_siamensis@Seq_5925 and Metschnikowia_matae_maris@Seq_2022) or (Metschnikowia_hawaiiensis@Seq_108 and yHMPu5000034952_Citeromyces_siamensis@Seq_5925 and KGD1) or (Metschnikowia_hawaiiensis@Seq_108 and yHMPu5000034952_Citeromyces_siamensis@Seq_5925 and yHMPu5000035018_Candida_canberraensis@Seq_1733) or (Metschnikowia_hawaiiensis@Seq_108 and yHMPu5000034952_Citeromyces_siamensis@Seq_5925 and yHMPu5000035673_Candida_orba@Seq_5548) or (Metschnikowia_similis@Seq_1976 and LPD1 and Metschnikowia_matae_maris@Seq_2022) or (Metschnikowia_similis@Seq_1976 and LPD1 and KGD1) or (Metschnikowia_similis@Seq_1976 and LPD1 and yHMPu5000035018_Candida_canberraensis@Seq_1733) or (Metschnikowia_similis@Seq_1976 and LPD1 and yHMPu5000035673_Candida_orba@Seq_5548) or (Metschnikowia_similis@Seq_1976 and yHMPu5000034631_Martiniozyma_abiesophila@Seq_9182 and Metschnikowia_matae_maris@Seq_2022) or (Metschnikowia_similis@Seq_1976 and yHMPu5000034631_Martiniozyma_abiesophila@Seq_9182 and KGD1) or (Metschnikowia_similis@Seq_1976 and yHMPu5000034631_Martiniozyma_abiesophila@Seq_9182 and yHMPu5000035018_Candida_canberraensis@Seq_1733) or (Metschnikowia_similis@Seq_1976 and yHMPu5000034631_Martiniozyma_abiesophila@Seq_9182 and yHMPu5000035673_Candida_orba@Seq_5548) or (Metschnikowia_similis@Seq_1976 and yHMPu5000034952_Citeromyces_siamensis@Seq_5925 and Metschnikowia_matae_maris@Seq_2022) or (Metschnikowia_similis@Seq_1976 and yHMPu5000034952_Citeromyces_siamensis@Seq_5925 and KGD1) or (Metschnikowia_similis@Seq_1976 and yHMPu5000034952_Citeromyces_siamensis@Seq_5925 and yHMPu5000035018_Candida_canberraensis@Seq_1733) or (Metschnikowia_similis@Seq_1976 and yHMPu5000034952_Citeromyces_siamensis@Seq_5925 and yHMPu5000035673_Candida_orba@Seq_5548) or (KGD2 and LPD1 and Metschnikowia_matae_maris@Seq_2022) or (KGD2 and LPD1 and KGD1) or (KGD2 and LPD1 and yHMPu5000035018_Candida_canberraensis@Seq_1733) or (KGD2 and LPD1 and yHMPu5000035673_Candida_orba@Seq_5548) or (KGD2 and yHMPu5000034631_Martiniozyma_abiesophila@Seq_9182 and Metschnikowia_matae_maris@Seq_2022) or (KGD2 and yHMPu5000034631_Martiniozyma_abiesophila@Seq_9182 and KGD1) or (KGD2 and yHMPu5000034631_Martiniozyma_abiesophila@Seq_9182 and yHMPu5000035018_Candida_canberraensis@Seq_1733) or (KGD2 and yHMPu5000034631_Martiniozyma_abiesophila@Seq_9182 and yHMPu5000035673_Candida_orba@Seq_5548) or (KGD2 and yHMPu5000034952_Citeromyces_siamensis@Seq_5925 and Metschnikowia_matae_maris@Seq_2022) or (KGD2 and yHMPu5000034952_Citeromyces_siamensis@Seq_5925 and KGD1) or (KGD2 and yHMPu5000034952_Citeromyces_siamensis@Seq_5925 and yHMPu5000035018_Candida_canberraensis@Seq_1733) or (KGD2 and yHMPu5000034952_Citeromyces_siamensis@Seq_5925 and yHMPu5000035673_Candida_orba@Seq_5548). MetaNetX MNXR95657.
- coenzyme A + S(8)-succinyldihydrolipoamide => dihydrolipoamide + succinyl-CoA in the mitochondrion. oxoglutarate dehydrogenase (dihydrolipoamide S-succinyltransferase) (EC 1.2.4.2, 1.8.1.4, 2.3.1.61), encoded by (Metschnikowia_hawaiiensis@Seq_108 and LPD1 and Metschnikowia_matae_maris@Seq_2022) or (Metschnikowia_hawaiiensis@Seq_108 and LPD1 and KGD1) or (Metschnikowia_hawaiiensis@Seq_108 and LPD1 and yHMPu5000035018_Candida_canberraensis@Seq_1733) or (Metschnikowia_hawaiiensis@Seq_108 and LPD1 and yHMPu5000035673_Candida_orba@Seq_5548) or (Metschnikowia_hawaiiensis@Seq_108 and yHMPu5000034631_Martiniozyma_abiesophila@Seq_9182 and Metschnikowia_matae_maris@Seq_2022) or (Metschnikowia_hawaiiensis@Seq_108 and yHMPu5000034631_Martiniozyma_abiesophila@Seq_9182 and KGD1) or (Metschnikowia_hawaiiensis@Seq_108 and yHMPu5000034631_Martiniozyma_abiesophila@Seq_9182 and yHMPu5000035018_Candida_canberraensis@Seq_1733) or (Metschnikowia_hawaiiensis@Seq_108 and yHMPu5000034631_Martiniozyma_abiesophila@Seq_9182 and yHMPu5000035673_Candida_orba@Seq_5548) or (Metschnikowia_hawaiiensis@Seq_108 and yHMPu5000034952_Citeromyces_siamensis@Seq_5925 and Metschnikowia_matae_maris@Seq_2022) or (Metschnikowia_hawaiiensis@Seq_108 and yHMPu5000034952_Citeromyces_siamensis@Seq_5925 and KGD1) or (Metschnikowia_hawaiiensis@Seq_108 and yHMPu5000034952_Citeromyces_siamensis@Seq_5925 and yHMPu5000035018_Candida_canberraensis@Seq_1733) or (Metschnikowia_hawaiiensis@Seq_108 and yHMPu5000034952_Citeromyces_siamensis@Seq_5925 and yHMPu5000035673_Candida_orba@Seq_5548) or (Metschnikowia_similis@Seq_1976 and LPD1 and Metschnikowia_matae_maris@Seq_2022) or (Metschnikowia_similis@Seq_1976 and LPD1 and KGD1) or (Metschnikowia_similis@Seq_1976 and LPD1 and yHMPu5000035018_Candida_canberraensis@Seq_1733) or (Metschnikowia_similis@Seq_1976 and LPD1 and yHMPu5000035673_Candida_orba@Seq_5548) or (Metschnikowia_similis@Seq_1976 and yHMPu5000034631_Martiniozyma_abiesophila@Seq_9182 and Metschnikowia_matae_maris@Seq_2022) or (Metschnikowia_similis@Seq_1976 and yHMPu5000034631_Martiniozyma_abiesophila@Seq_9182 and KGD1) or (Metschnikowia_similis@Seq_1976 and yHMPu5000034631_Martiniozyma_abiesophila@Seq_9182 and yHMPu5000035018_Candida_canberraensis@Seq_1733) or (Metschnikowia_similis@Seq_1976 and yHMPu5000034631_Martiniozyma_abiesophila@Seq_9182 and yHMPu5000035673_Candida_orba@Seq_5548) or (Metschnikowia_similis@Seq_1976 and yHMPu5000034952_Citeromyces_siamensis@Seq_5925 and Metschnikowia_matae_maris@Seq_2022) or (Metschnikowia_similis@Seq_1976 and yHMPu5000034952_Citeromyces_siamensis@Seq_5925 and KGD1) or (Metschnikowia_similis@Seq_1976 and yHMPu5000034952_Citeromyces_siamensis@Seq_5925 and yHMPu5000035018_Candida_canberraensis@Seq_1733) or (Metschnikowia_similis@Seq_1976 and yHMPu5000034952_Citeromyces_siamensis@Seq_5925 and yHMPu5000035673_Candida_orba@Seq_5548) or (KGD2 and LPD1 and Metschnikowia_matae_maris@Seq_2022) or (KGD2 and LPD1 and KGD1) or (KGD2 and LPD1 and yHMPu5000035018_Candida_canberraensis@Seq_1733) or (KGD2 and LPD1 and yHMPu5000035673_Candida_orba@Seq_5548) or (KGD2 and yHMPu5000034631_Martiniozyma_abiesophila@Seq_9182 and Metschnikowia_matae_maris@Seq_2022) or (KGD2 and yHMPu5000034631_Martiniozyma_abiesophila@Seq_9182 and KGD1) or (KGD2 and yHMPu5000034631_Martiniozyma_abiesophila@Seq_9182 and yHMPu5000035018_Candida_canberraensis@Seq_1733) or (KGD2 and yHMPu5000034631_Martiniozyma_abiesophila@Seq_9182 and yHMPu5000035673_Candida_orba@Seq_5548) or (KGD2 and yHMPu5000034952_Citeromyces_siamensis@Seq_5925 and Metschnikowia_matae_maris@Seq_2022) or (KGD2 and yHMPu5000034952_Citeromyces_siamensis@Seq_5925 and KGD1) or (KGD2 and yHMPu5000034952_Citeromyces_siamensis@Seq_5925 and yHMPu5000035018_Candida_canberraensis@Seq_1733) or (KGD2 and yHMPu5000034952_Citeromyces_siamensis@Seq_5925 and yHMPu5000035673_Candida_orba@Seq_5548). MetaNetX MNXR95656.
- ADP + phosphate + succinyl-CoA => ATP + coenzyme A + succinate in the mitochondrion. succinate-CoA ligase (ADP-forming) (EC 6.2.1.5), encoded by (Metschnikowia_drakensbergensis@Seq_4941 and LSC1) or (Metschnikowia_drakensbergensis@Seq_4941 and yHMPu5000035335_Candida_blattae@Seq_770) or (LSC2 and LSC1) or (LSC2 and yHMPu5000035335_Candida_blattae@Seq_770) or (yHAB159_Kazachstania_solicola@Seq_3231 and LSC1) or (yHAB159_Kazachstania_solicola@Seq_3231 and yHMPu5000035335_Candida_blattae@Seq_770). KEGG R00405; MetaNetX MNXR104635.
- H+ + L-glycine + lipoylprotein => carbon dioxide + S(8)-aminomethyldihydrolipoylprotein in the mitochondrion. glycine-cleavage complex (lipoylprotein) (EC 1.4.4.2, 1.8.1.4, 2.1.2.10), encoded by (GCV3 and GCV1 and LPD1 and Hanseniaspora_vinae@Seq_2950) or (GCV3 and GCV1 and LPD1 and Lachancea_waltii@Seq_272) or (GCV3 and GCV1 and LPD1 and GCV2) or (GCV3 and GCV1 and LPD1 and yHAB155_Kazachstania_spencerorum@Seq_3771) or (GCV3 and GCV1 and yHMPu5000034631_Martiniozyma_abiesophila@Seq_9182 and Hanseniaspora_vinae@Seq_2950) or (GCV3 and GCV1 and yHMPu5000034631_Martiniozyma_abiesophila@Seq_9182 and Lachancea_waltii@Seq_272) or (GCV3 and GCV1 and yHMPu5000034631_Martiniozyma_abiesophila@Seq_9182 and GCV2) or (GCV3 and GCV1 and yHMPu5000034631_Martiniozyma_abiesophila@Seq_9182 and yHAB155_Kazachstania_spencerorum@Seq_3771) or (GCV3 and GCV1 and yHMPu5000034952_Citeromyces_siamensis@Seq_5925 and Hanseniaspora_vinae@Seq_2950) or (GCV3 and GCV1 and yHMPu5000034952_Citeromyces_siamensis@Seq_5925 and Lachancea_waltii@Seq_272) or (GCV3 and GCV1 and yHMPu5000034952_Citeromyces_siamensis@Seq_5925 and GCV2) or (GCV3 and GCV1 and yHMPu5000034952_Citeromyces_siamensis@Seq_5925 and yHAB155_Kazachstania_spencerorum@Seq_3771). KEGG R03425; MetaNetX MNXR100067.
- S(8)-aminomethyldihydrolipoylprotein + THF => 5,10-methylenetetrahydrofolate + ammonium + dihydrolipoylprotein in the mitochondrion. glycine-cleavage complex (lipoylprotein) (EC 1.4.4.2, 1.8.1.4, 2.1.2.10), encoded by (GCV3 and GCV1 and LPD1 and Hanseniaspora_vinae@Seq_2950) or (GCV3 and GCV1 and LPD1 and Lachancea_waltii@Seq_272) or (GCV3 and GCV1 and LPD1 and GCV2) or (GCV3 and GCV1 and LPD1 and yHAB155_Kazachstania_spencerorum@Seq_3771) or (GCV3 and GCV1 and yHMPu5000034631_Martiniozyma_abiesophila@Seq_9182 and Hanseniaspora_vinae@Seq_2950) or (GCV3 and GCV1 and yHMPu5000034631_Martiniozyma_abiesophila@Seq_9182 and Lachancea_waltii@Seq_272) or (GCV3 and GCV1 and yHMPu5000034631_Martiniozyma_abiesophila@Seq_9182 and GCV2) or (GCV3 and GCV1 and yHMPu5000034631_Martiniozyma_abiesophila@Seq_9182 and yHAB155_Kazachstania_spencerorum@Seq_3771) or (GCV3 and GCV1 and yHMPu5000034952_Citeromyces_siamensis@Seq_5925 and Hanseniaspora_vinae@Seq_2950) or (GCV3 and GCV1 and yHMPu5000034952_Citeromyces_siamensis@Seq_5925 and Lachancea_waltii@Seq_272) or (GCV3 and GCV1 and yHMPu5000034952_Citeromyces_siamensis@Seq_5925 and GCV2) or (GCV3 and GCV1 and yHMPu5000034952_Citeromyces_siamensis@Seq_5925 and yHAB155_Kazachstania_spencerorum@Seq_3771).
- dihydrolipoylprotein + NAD => H+ + lipoylprotein + NADH in the mitochondrion. glycine-cleavage complex (lipoylprotein) (EC 1.4.4.2, 1.8.1.4, 2.1.2.10), encoded by (GCV3 and GCV1 and LPD1 and Hanseniaspora_vinae@Seq_2950) or (GCV3 and GCV1 and LPD1 and Lachancea_waltii@Seq_272) or (GCV3 and GCV1 and LPD1 and GCV2) or (GCV3 and GCV1 and LPD1 and yHAB155_Kazachstania_spencerorum@Seq_3771) or (GCV3 and GCV1 and yHMPu5000034631_Martiniozyma_abiesophila@Seq_9182 and Hanseniaspora_vinae@Seq_2950) or (GCV3 and GCV1 and yHMPu5000034631_Martiniozyma_abiesophila@Seq_9182 and Lachancea_waltii@Seq_272) or (GCV3 and GCV1 and yHMPu5000034631_Martiniozyma_abiesophila@Seq_9182 and GCV2) or (GCV3 and GCV1 and yHMPu5000034631_Martiniozyma_abiesophila@Seq_9182 and yHAB155_Kazachstania_spencerorum@Seq_3771) or (GCV3 and GCV1 and yHMPu5000034952_Citeromyces_siamensis@Seq_5925 and Hanseniaspora_vinae@Seq_2950) or (GCV3 and GCV1 and yHMPu5000034952_Citeromyces_siamensis@Seq_5925 and Lachancea_waltii@Seq_272) or (GCV3 and GCV1 and yHMPu5000034952_Citeromyces_siamensis@Seq_5925 and GCV2) or (GCV3 and GCV1 and yHMPu5000034952_Citeromyces_siamensis@Seq_5925 and yHAB155_Kazachstania_spencerorum@Seq_3771). KEGG R03815; MetaNetX MNXR100069.